Organism: Arabidopsis thaliana
Source: MapMan bin assignment (PLAZA 5.0)

Genes assigned to this bin (6):
AT3G20150 KINESIN-12B PAKRP1 POK1 POK2 AT3G44050

MapMan bin: Cytoskeleton organisation > microtubular network > Kinesin microtubule-based motor protein activities > motor protein (Kinesin-12)
Identifier: 20.1.3.10
Parent bin: Cytoskeleton organisation > microtubular network > Kinesin microtubule-based motor protein activities
